# Fatty acid elongation - Sardina pilchardus (sardine)
KEGG pathway spil00062
Organism: Sardina pilchardus (sardine) (Eukaryotes > Animals > Fishes > other Teleostei)
The steps and any description are KEGG's general ones. This genome's genes are matched to them by orthology.
Class: Metabolism > Lipid metabolism

[Fatty acid elongation in mitochondria (module M00085, complete in this genome)]
Step 1: Acyl-CoA + Acetyl-CoA => 3-Oxoacyl-CoA. Acyl-CoA + Acetyl-CoA <=> CoA + 3-Oxoacyl-CoA (R00391, EC 2.3.1.16). Catalysed by acetyl-CoA acyltransferase 2: acaa2 (134088750); acetyl-CoA acyltransferase: hadhb (134098519).
Step 2: 3-Oxoacyl-CoA <=> (3S)-3-Hydroxyacyl-CoA. (3S)-3-Hydroxyacyl-CoA + NAD+ <=> 3-Oxoacyl-CoA + NADH + H+ (R01778, EC 1.1.1.211, 1.1.1.35). Catalysed by 3-hydroxyacyl-CoA dehydrogenase: hadh (134075178); enoyl-CoA hydratase / long-chain 3-hydroxyacyl-CoA dehydrogenase: hadhab (134067280), hadhaa (134098518).
Step 3: (3S)-3-Hydroxyacyl-CoA <=> trans-2,3-Dehydroacyl-CoA. (3S)-3-Hydroxyacyl-CoA <=> trans-2,3-Dehydroacyl-CoA + H2O (R02685, EC 4.2.1.17). Catalysed by enoyl-CoA hydratase: echs1 (134063802); enoyl-CoA hydratase / long-chain 3-hydroxyacyl-CoA dehydrogenase: hadhab, hadhaa.
Step 4: trans-2,3-Dehydroacyl-CoA => Acyl-CoA. Acyl-CoA + NADP+ <=> trans-2,3-Dehydroacyl-CoA + NADPH + H+ (R07162, EC 1.3.1.38). Catalysed by mitochondrial enoyl-[acyl-carrier protein] reductase / trans-2-enoyl-CoA reductase: mecr (134083134), 134097613.
Step 5: From the substrate of step 1: Butanoyl-CoA + Acetyl-CoA => 3-Oxohexanoyl-CoA. Acetyl-CoA + Butanoyl-CoA <=> CoA + 3-Oxohexanoyl-CoA (R01177, EC 2.3.1.16). Catalysed by acetyl-CoA acyltransferase 2: acaa2; acetyl-CoA acyltransferase: hadhb.
Step 6: 3-Oxohexanoyl-CoA <=> (S)-Hydroxyhexanoyl-CoA. (S)-Hydroxyhexanoyl-CoA + NAD+ <=> 3-Oxohexanoyl-CoA + NADH + H+ (R04748, EC 1.1.1.211, 1.1.1.35). Catalysed by 3-hydroxyacyl-CoA dehydrogenase: hadh; enoyl-CoA hydratase / long-chain 3-hydroxyacyl-CoA dehydrogenase: hadhab, hadhaa.
Step 7: (S)-Hydroxyhexanoyl-CoA <=> trans-Hex-2-enoyl-CoA. (S)-Hydroxyhexanoyl-CoA <=> trans-Hex-2-enoyl-CoA + H2O (R04749, EC 4.2.1.17). Catalysed by enoyl-CoA hydratase: echs1; enoyl-CoA hydratase / long-chain 3-hydroxyacyl-CoA dehydrogenase: hadhab, hadhaa.
Step 8: trans-Hex-2-enoyl-CoA => Hexanoyl-CoA. trans-Hex-2-enoyl-CoA + NADPH + H+ <=> Hexanoyl-CoA + NADP+ (R06985, EC 1.3.1.38). Catalysed by mitochondrial enoyl-[acyl-carrier protein] reductase / trans-2-enoyl-CoA reductase: mecr, 134097613.
Step 9: Hexanoyl-CoA + Acetyl-CoA => 3-Oxooctanoyl-CoA. Hexanoyl-CoA + Acetyl-CoA <=> CoA + 3-Oxooctanoyl-CoA (R04747, EC 2.3.1.16). Catalysed by acetyl-CoA acyltransferase 2: acaa2; acetyl-CoA acyltransferase: hadhb.
Step 10: 3-Oxooctanoyl-CoA <=> (S)-3-Hydroxyoctanoyl-CoA. (S)-3-Hydroxyoctanoyl-CoA + NAD+ <=> 3-Oxooctanoyl-CoA + NADH + H+ (R04745, EC 1.1.1.211, 1.1.1.35). Catalysed by 3-hydroxyacyl-CoA dehydrogenase: hadh; enoyl-CoA hydratase / long-chain 3-hydroxyacyl-CoA dehydrogenase: hadhab, hadhaa.
Step 11: (S)-3-Hydroxyoctanoyl-CoA <=> trans-Oct-2-enoyl-CoA. (S)-3-Hydroxyoctanoyl-CoA <=> trans-Oct-2-enoyl-CoA + H2O (R04746, EC 4.2.1.17). Catalysed by enoyl-CoA hydratase: echs1; enoyl-CoA hydratase / long-chain 3-hydroxyacyl-CoA dehydrogenase: hadhab, hadhaa.
Step 12: trans-Oct-2-enoyl-CoA => Octanoyl-CoA. Octanoyl-CoA + NADP+ <=> trans-Oct-2-enoyl-CoA + NADPH + H+ (R03776, EC 1.3.1.38). Catalysed by mitochondrial enoyl-[acyl-carrier protein] reductase / trans-2-enoyl-CoA reductase: mecr, 134097613.
Step 13: Octanoyl-CoA + Acetyl-CoA => 3-Oxodecanoyl-CoA. Octanoyl-CoA + Acetyl-CoA <=> CoA + 3-Oxodecanoyl-CoA (R03778, EC 2.3.1.16). Catalysed by acetyl-CoA acyltransferase 2: acaa2; acetyl-CoA acyltransferase: hadhb.
Step 14: 3-Oxodecanoyl-CoA <=> (S)-Hydroxydecanoyl-CoA. (S)-Hydroxydecanoyl-CoA + NAD+ <=> 3-Oxodecanoyl-CoA + NADH + H+ (R04743, EC 1.1.1.211, 1.1.1.35). Catalysed by 3-hydroxyacyl-CoA dehydrogenase: hadh; enoyl-CoA hydratase / long-chain 3-hydroxyacyl-CoA dehydrogenase: hadhab, hadhaa.
Step 15: (S)-Hydroxydecanoyl-CoA <=> trans-Dec-2-enoyl-CoA. (S)-Hydroxydecanoyl-CoA <=> trans-Dec-2-enoyl-CoA + H2O (R04744, EC 4.2.1.17). Catalysed by enoyl-CoA hydratase: echs1; enoyl-CoA hydratase / long-chain 3-hydroxyacyl-CoA dehydrogenase: hadhab, hadhaa.
Step 16: trans-Dec-2-enoyl-CoA => Decanoyl-CoA. Decanoyl-CoA + NADP+ <=> trans-Dec-2-enoyl-CoA + NADPH + H+ (R04753, EC 1.3.1.38). Catalysed by mitochondrial enoyl-[acyl-carrier protein] reductase / trans-2-enoyl-CoA reductase: mecr, 134097613.
Step 17: Decanoyl-CoA + Acetyl-CoA => 3-Oxododecanoyl-CoA. Decanoyl-CoA + Acetyl-CoA <=> CoA + 3-Oxododecanoyl-CoA (R04742, EC 2.3.1.16). Catalysed by acetyl-CoA acyltransferase 2: acaa2; acetyl-CoA acyltransferase: hadhb.
Step 18: 3-Oxododecanoyl-CoA <=> (S)-3-Hydroxydodecanoyl-CoA. (S)-3-Hydroxydodecanoyl-CoA + NAD+ <=> 3-Oxododecanoyl-CoA + NADH + H+ (R04741, EC 1.1.1.211, 1.1.1.35). Catalysed by 3-hydroxyacyl-CoA dehydrogenase: hadh; enoyl-CoA hydratase / long-chain 3-hydroxyacyl-CoA dehydrogenase: hadhab, hadhaa.
Step 19: (S)-3-Hydroxydodecanoyl-CoA <=> 2-trans-Dodecenoyl-CoA. (S)-3-Hydroxydodecanoyl-CoA <=> 2-trans-Dodecenoyl-CoA + H2O (R04170, EC 4.2.1.17). Catalysed by enoyl-CoA hydratase: echs1; enoyl-CoA hydratase / long-chain 3-hydroxyacyl-CoA dehydrogenase: hadhab, hadhaa.
Step 20: 2-trans-Dodecenoyl-CoA => Lauroyl-CoA. Lauroyl-CoA + NADP+ <=> 2-trans-Dodecenoyl-CoA + NADPH + H+ (R03856, EC 1.3.1.38). Catalysed by mitochondrial enoyl-[acyl-carrier protein] reductase / trans-2-enoyl-CoA reductase: mecr, 134097613.
Step 21: Lauroyl-CoA + Acetyl-CoA => 3-Oxotetradecanoyl-CoA. Lauroyl-CoA + Acetyl-CoA <=> CoA + 3-Oxotetradecanoyl-CoA (R03858, EC 2.3.1.16). Catalysed by acetyl-CoA acyltransferase 2: acaa2; acetyl-CoA acyltransferase: hadhb.
Step 22: 3-Oxotetradecanoyl-CoA <=> (S)-3-Hydroxytetradecanoyl-CoA. (S)-3-Hydroxytetradecanoyl-CoA + NAD+ <=> 3-Oxotetradecanoyl-CoA + NADH (R04739, EC 1.1.1.211, 1.1.1.35). Catalysed by 3-hydroxyacyl-CoA dehydrogenase: hadh; enoyl-CoA hydratase / long-chain 3-hydroxyacyl-CoA dehydrogenase: hadhab, hadhaa.
Step 23: (S)-3-Hydroxytetradecanoyl-CoA <=> trans-Tetradec-2-enoyl-CoA. (S)-3-Hydroxytetradecanoyl-CoA <=> trans-Tetradec-2-enoyl-CoA + H2O (R04740, EC 4.2.1.17). Catalysed by enoyl-CoA hydratase: echs1; enoyl-CoA hydratase / long-chain 3-hydroxyacyl-CoA dehydrogenase: hadhab, hadhaa.
Step 24: trans-Tetradec-2-enoyl-CoA => Tetradecanoyl-CoA. Tetradecanoyl-CoA + NADP+ <=> trans-Tetradec-2-enoyl-CoA + NADPH + H+ (R03989, EC 1.3.1.38). Catalysed by mitochondrial enoyl-[acyl-carrier protein] reductase / trans-2-enoyl-CoA reductase: mecr, 134097613.
Step 25: Tetradecanoyl-CoA + Acetyl-CoA => 3-Oxopalmitoyl-CoA. Tetradecanoyl-CoA + Acetyl-CoA <=> CoA + 3-Oxopalmitoyl-CoA (R03991, EC 2.3.1.16). Catalysed by acetyl-CoA acyltransferase 2: acaa2; acetyl-CoA acyltransferase: hadhb.
Step 26: 3-Oxopalmitoyl-CoA <=> (S)-3-Hydroxyhexadecanoyl-CoA. (S)-3-Hydroxyhexadecanoyl-CoA + NAD+ <=> 3-Oxopalmitoyl-CoA + NADH + H+ (R04737, EC 1.1.1.211, 1.1.1.35). Catalysed by 3-hydroxyacyl-CoA dehydrogenase: hadh; enoyl-CoA hydratase / long-chain 3-hydroxyacyl-CoA dehydrogenase: hadhab, hadhaa.
Step 27: (S)-3-Hydroxyhexadecanoyl-CoA <=> trans-Hexadec-2-enoyl-CoA. (S)-3-Hydroxyhexadecanoyl-CoA <=> trans-Hexadec-2-enoyl-CoA + H2O (R04738, EC 4.2.1.17). Catalysed by enoyl-CoA hydratase: echs1; enoyl-CoA hydratase / long-chain 3-hydroxyacyl-CoA dehydrogenase: hadhab, hadhaa.
Step 28: trans-Hexadec-2-enoyl-CoA => Palmitoyl-CoA. Palmitoyl-CoA + NADP+ <=> trans-Hexadec-2-enoyl-CoA + NADPH + H+ (R01278, EC 1.3.1.38). Catalysed by mitochondrial enoyl-[acyl-carrier protein] reductase / trans-2-enoyl-CoA reductase: mecr, 134097613.

[Further reactions]
* Palmitoyl-CoA => Hexadecanoic acid. Palmitoyl-CoA + H2O <=> CoA + Hexadecanoic acid (R01274, EC 3.1.2.2, 3.1.2.22). Catalysed by acyl-coenzyme A thioesterase 1/2/4: 134097784; palmitoyl-protein thioesterase: ppt1 (134072215), 134072909, ppt2a.2 (134082211), 134083344; acyl-coenzyme A thioesterase 7: acot7 (134087681).
* Malonyl-CoA + Very-long-chain acyl-CoA => Very-long-chain 3-oxoacyl-CoA. Very-long-chain acyl-CoA + Malonyl-CoA <=> Very-long-chain 3-oxoacyl-CoA + CO2 + CoA (R10825, EC 2.3.1.199). Catalysed by elongation of very long chain fatty acids protein 6: elovl6l (134063453), 134069836, elovl6 (134095702); elongation of very long chain fatty acids protein 2: elovl2 (134065762); elongation of very long chain fatty acids protein 5: elovl5 (134063491); elongation of very long chain fatty acids protein 1: elovl1a (134077590), elovl1b (134102772); elongation of very long chain fatty acids protein 4: elovl8a (134064005), elovl4a (134082558), 134098497, elovl8b (134101873); elongation of very long chain fatty acids protein 7: elovl7a (134089050), 134100538, 134100569.
* Very-long-chain 3-oxoacyl-CoA => Very-long-chain (3R)-3-hydroxyacyl-CoA. Very-long-chain (3R)-3-hydroxyacyl-CoA + NADP+ <=> Very-long-chain 3-oxoacyl-CoA + NADPH + H+ (R10826, EC 1.1.1.330). Catalysed by 17beta-estradiol 17-dehydrogenase / very-long-chain 3-oxoacyl-CoA reductase: hsd20b2 (134080119), hsd17b12a (134094563), hsd17b12b (134095215).
* Very-long-chain (3R)-3-hydroxyacyl-CoA => Very-long-chain trans-2,3-dehydroacyl-CoA. Very-long-chain (3R)-3-hydroxyacyl-CoA <=> Very-long-chain trans-2,3-dehydroacyl-CoA + H2O (R10827, EC 4.2.1.134). Catalysed by very-long-chain (3R)-3-hydroxyacyl-CoA dehydratase: hacd4 (134059486), hacd1 (134066377), hacd2 (134078427), hacd3 (134093591), 134096076.
* Very-long-chain trans-2,3-dehydroacyl-CoA => Long-chain acyl-CoA. Very-long-chain acyl-CoA + NADP+ <=> Very-long-chain trans-2,3-dehydroacyl-CoA + NADPH + H+ (R10828, EC 1.3.1.93). Catalysed by very-long-chain enoyl-CoA reductase: tecrl2a (134066060), tecra (134077571), 134102715.
* Long-chain acyl-CoA => Long-chain fatty acid. Long-chain acyl-CoA + H2O <=> Long-chain fatty acid + CoA (R09450, EC 3.1.2.2). Catalysed by acyl-coenzyme A thioesterase 1/2/4: 134097784; acyl-coenzyme A thioesterase THEM4: them4 (134083055); acyl-coenzyme A thioesterase 7: acot7; acyl-coenzyme A thioesterase MBLAC2: mblac2 (134089006).

[Modules complete in this genome]
* Fatty acid elongation in endoplasmic reticulum (M00415)
* Fatty acid elongation in mitochondria (M00085)
